Fatty Acid Metabolism in Brachybacterium phenoliresistens W13A50
Subsystem of EMBL GEMs Brachybacterium phenoliresistens W13A50, a genome-scale metabolic model of Brachybacterium phenoliresistens W13A50. It holds 5 reactions and 1 gene.
The model file names no subsystems; reactions are grouped by the subsystem or pathway that their identifiers have in BiGG, VMH, KEGG or MetaCyc, so a group may be only a fragment of its pathway.

1. FAO10
   ATP + 9 CoA + 7 FAD + 8 H2O + 8 NAD+ + Octadecenoate (n-C18:1) -> 9 Acetyl-CoA + AMP + 7 FADH2 + 8 H+ + 8 NADH + Diphosphate  (cytosol)

2. Fatty acid synthase  n C140, EC 2.3.1.85
   Dodecanoate (n-C12:0) + 3 H+ + Malonyl-CoA + 2 NADPH -> CO2 + CoA + H2O + 2 NADP+ + Tetradecanoate (n-C14:0)  (cytosol)
   Genes: WP_051486385.1

3. PLIPA1E160, EC 3.1.1.32
   H2O + Phosphatidylethanolamine (dihexadecanoyl, n-C16:0) -> 2-Acyl-sn-glycero-3-phosphoethanolamine (n-C16:0) + H+ + Hexadecanoate (n-C16:0)  (cytosol)

4. PLIPA1E180, EC 3.1.1.32
   H2O + Phosphatidylethanolamine (dioctadecanoyl, n-C18:0) -> 2-Acyl-sn-glycero-3-phosphoethanolamine (n-C18:0) + H+ + Octadecanoate (n-C18:0)  (cytosol)

5. Fatty acid oxidation (octadecanoate)
   ATP + 9 CoA + 8 FAD + 8 H2O + 8 NAD+ + Octadecanoate (n-C18:0) -> 9 Acetyl-CoA + AMP + 8 FADH2 + 8 H+ + 8 NADH + Diphosphate  (cytosol)